Thiamine metabolism - Corynebacterium pelargi
KEGG pathway cpeg00730
Organism: Corynebacterium pelargi (Prokaryotes > Bacteria > Actinomycetota > Corynebacterium)
Genes are placed on KEGG's reference pathway by orthology. The organism may not use every step.
Class: Metabolism > Metabolism of cofactors and vitamins

Thiamine biosynthesis, prokaryotes, AIR (+ DXP/glycine) => TMP/TPP (module M00895, partly present)
(1) Sulfur-carrier protein => Adenylyl-[sulfur-carrier protein]. Reaction R07459. No gene is listed for this step.
(2) Adenylyl-[sulfur-carrier protein] => Thiocarboxy-[sulfur-carrier protein]. Reaction R07461. No gene is listed for this step.
(3) New starting compound: Glycine => Iminoglycine. Glycine + Oxygen <=> Iminoglycine + Hydrogen peroxide (R07463, EC 1.4.3.19). Catalysed by glycine oxidase: thiO (CPELA_00325).
(4) 1-Deoxy-D-xylulose 5-phosphate + Iminoglycine + Thiocarboxy-[sulfur-carrier protein] => 2-[(2R,5Z)-2-Carboxy-4-methylthiazol-5(2H)-ylidene]ethyl phosphate. 1-Deoxy-D-xylulose 5-phosphate + Iminoglycine + Thiocarboxy-[sulfur-carrier protein] <=> 2-[(2R,5Z)-2-Carboxy-4-methylthiazol-5(2H)-ylidene]ethyl phosphate + Sulfur-carrier protein + 2 H2O (R10247, EC 2.8.1.10). Catalysed by thiazole synthase: thiG (CPELA_00315).
(5) 2-[(2R,5Z)-2-Carboxy-4-methylthiazol-5(2H)-ylidene]ethyl phosphate => 2-(2-Carboxy-4-methylthiazol-5-yl)ethyl phosphate. Reaction R09977. No gene is listed for this step.
(6) New starting compound: Aminoimidazole ribotide => 4-Amino-2-methyl-5-(phosphooxymethyl)pyrimidine. Aminoimidazole ribotide + S-Adenosyl-L-methionine <=> 4-Amino-2-methyl-5-(phosphooxymethyl)pyrimidine + 5'-Deoxyadenosine + L-Methionine + Formate + CO (R03472, EC 4.1.99.17). Catalysed by phosphomethylpyrimidine synthase: thiC (CPELA_00330).
(7) 4-Amino-2-methyl-5-(phosphooxymethyl)pyrimidine => 4-Amino-5-hydroxymethyl-2-methylpyrimidine diphosphate. ATP + 4-Amino-2-methyl-5-(phosphooxymethyl)pyrimidine <=> ADP + 4-Amino-5-hydroxymethyl-2-methylpyrimidine diphosphate (R04509, EC 2.7.4.7). Catalysed by hydroxymethylpyrimidine/phosphomethylpyrimidine kinase: thiD (CPELA_00245).
(8) 4-Amino-5-hydroxymethyl-2-methylpyrimidine diphosphate + 2-(2-Carboxy-4-methylthiazol-5-yl)ethyl phosphate => Thiamin monophosphate. 4-Amino-5-hydroxymethyl-2-methylpyrimidine diphosphate + 2-(2-Carboxy-4-methylthiazol-5-yl)ethyl phosphate <=> Thiamin monophosphate + Diphosphate + CO2 (R10712, EC 2.5.1.3). Catalysed by thiamine-phosphate pyrophosphorylase: thiE (CPELA_00305).
(9) Thiamin monophosphate => Thiamin diphosphate. ATP + Thiamin monophosphate <=> ADP + Thiamin diphosphate (R00617, EC 2.7.4.16). Catalysed by thiamine-monophosphate kinase: thiL (CPELA_06220).

Thiamine salvage pathway, HMP/HET => TMP (module M00899, partly present)
(1) 5-(2-Hydroxyethyl)-4-methylthiazole => 4-Methyl-5-(2-phosphooxyethyl)thiazole. Reaction R04448. No gene is listed for this step.
(2) New starting compound: 4-Amino-5-hydroxymethyl-2-methylpyrimidine => 4-Amino-2-methyl-5-(phosphooxymethyl)pyrimidine. ATP + 4-Amino-5-hydroxymethyl-2-methylpyrimidine <=> ADP + 4-Amino-2-methyl-5-(phosphooxymethyl)pyrimidine (R03471, EC 2.7.1.49). Catalysed by hydroxymethylpyrimidine/phosphomethylpyrimidine kinase: thiD.
(3) 4-Amino-2-methyl-5-(phosphooxymethyl)pyrimidine => 4-Amino-5-hydroxymethyl-2-methylpyrimidine diphosphate. Reaction R04509 (thiD), as in step 7 of module M00895.
(4) 4-Amino-5-hydroxymethyl-2-methylpyrimidine diphosphate + 4-Methyl-5-(2-phosphooxyethyl)thiazole => Thiamin monophosphate. 4-Amino-5-hydroxymethyl-2-methylpyrimidine diphosphate + 4-Methyl-5-(2-phosphooxyethyl)thiazole <=> Diphosphate + Thiamin monophosphate (R03223, EC 2.5.1.3). Catalysed by thiamine-phosphate pyrophosphorylase: thiE.

Further reactions
* Thiamin monophosphate => Thiamine. Thiamin monophosphate + H2O <=> Thiamine + Orthophosphate (R02135, EC 3.1.3.100). Catalysed by ribosome biogenesis GTPase / thiamine phosphate phosphatase: rsgA (CPELA_08310).
* Thiamin diphosphate => Thiamin monophosphate. Thiamin diphosphate + H2O <=> Thiamin monophosphate + Orthophosphate (R00615, EC 3.6.1.-). Catalysed by ribosome biogenesis GTPase / thiamine phosphate phosphatase: rsgA.
* Thiamin diphosphate => Thiamin triphosphate. Thiamin diphosphate + ADP <=> Thiamin triphosphate + AMP (R11319, EC 2.7.4.3). Catalysed by adenylate kinase: adk (CPELA_09090).
* D-Glyceraldehyde 3-phosphate + Pyruvate => 1-Deoxy-D-xylulose 5-phosphate. Pyruvate + D-Glyceraldehyde 3-phosphate <=> 1-Deoxy-D-xylulose 5-phosphate + CO2 (R05636, EC 2.2.1.7). Catalysed by 1-deoxy-D-xylulose-5-phosphate synthase: dxs (CPELA_04825).
* [Enzyme]-cysteine + L-Cysteine => [Enzyme]-S-sulfanylcysteine. [Enzyme]-cysteine + L-Cysteine <=> [Enzyme]-S-sulfanylcysteine + L-Alanine (R07460, EC 2.8.1.7). Catalysed by cysteine desulfurase: iscS (CPELA_06485).
